Organism: Pediococcus stilesii. Proteins placed by automatic annotation (unreviewed entries).

Member: phosphatidylglycerol--prolipoprotein diacylglyceryl transferase (EC 2.5.1.145). Genes: lgt (IV81_GL001342, A0A0R2KYC8)
  L-cysteinyl-[prolipoprotein] + a 1,2-diacyl-sn-glycero-3-phospho-(1'-sn-glycerol) = an S-1,2-diacyl-sn-glyceryl-L-cysteinyl-[prolipoprotein] + sn-glycerol 1-phosphate + H(+) [RHEA:56712]

Pathway: lipoprotein biosynthesis (diacylglyceryl transfer) (protein modification) in Pediococcus stilesii.
